Nucleotide excision repair - Thermoanaerobacter sp. X514
KEGG pathway tex03420
Organism: Thermoanaerobacter sp. X514 (Prokaryotes > Bacteria > Clostridia > Thermoanaerobacter)
Derived from the reference map by orthology, which does not show that the pathway is active here.
Class: Genetic Information Processing > Replication and repair

Nucleotide excision repair (NER) is a mechanism to recognize and repair bulky DNA damage caused by compounds, environmental carcinogens, and exposure to UV-light. In humans hereditary defects in the NER pathway are linked to at least three diseases: xeroderma pigmentosum (XP), Cockayne syndrome (CS), and trichothiodystrophy (TTD). The repair of damaged DNA involves at least 30 polypeptides within two different sub-pathways of NER known as transcription-coupled repair (TCR-NER) and global genome repair (GGR-NER). TCR refers to the expedited repair of lesions located in the actively transcribed strand of genes by RNA polymerase II (RNAP II). In GGR-NER the first step of damage recognition involves XPC-hHR23B complex together with XPE complex (in prokaryotes, uvrAB complex). The following steps of GGR-NER and TCR-NER are similar.

Genes:
  Teth514_0593: transcription-repair coupling factor [K03723; EC 5.6.2.4]
  Teth514_1053: excinuclease ABC, A subunit [K03701]
  Teth514_1052: excinuclease ABC, B subunit [K03702]
  Teth514_1057: excinuclease ABC, C subunit [K03703]
  Teth514_0537: ATP-dependent DNA helicase PcrA [K03657; EC 5.6.2.4]
  Teth514_0538: DNA ligase, NAD-dependent [K01972; EC 6.5.1.2]
